Threonine and Lysine Metabolism in Jannaschia pohangensis DSM 19073
Subsystem of EMBL GEMs Jannaschia pohangensis DSM 19073, a genome-scale metabolic model of Jannaschia pohangensis DSM 19073. It holds 13 reactions and 17 genes.
The model file names no subsystems; reactions are grouped by the subsystem or pathway that their identifiers have in BiGG, VMH, KEGG or MetaCyc, so a group may be only a fragment of its pathway.

1. Aspartate kinase (ASPK), EC 2.7.2.4
   L-Aspartate + ATP <=> 4-Phospho-L-aspartate + ADP  (cytosol)
   Genes: WP_092780074.1

2. Aspartate-semialdehyde dehydrogenase (ASAD), EC 1.2.1.11
   L-Aspartate 4-semialdehyde + NADP+ + Phosphate <=> 4-Phospho-L-aspartate + H+ + NADPH  (cytosol)
   Genes: WP_092784436.1

3. L-allo-threonine dehydrogenase (ATHRDHr), EC 1.1.1.381
   L-Allo-threonine + NADP+ <=> L-2-Amino-3-oxobutanoate + H+ + NADPH  (cytosol)
   Genes: WP_092779507.1 or WP_092781097.1

4. Homoserine dehydrogenase (NADPH) (HSDy), EC 1.1.1.3
   L-Homoserine + NADP+ <=> L-Aspartate 4-semialdehyde + H+ + NADPH  (cytosol)
   Genes: WP_092782903.1

5. Dihydrodipicolinate synthase (DHDPS)
   L-Aspartate 4-semialdehyde + Pyruvate => 2,3-Dihydrodipicolinate + H+ + 2 H2O  (cytosol)
   Genes: WP_092779357.1

6. Dihydrodipicolinate reductase (NADPH) (DHDPRy), EC 1.3.1.26
   2,3-Dihydrodipicolinate + H+ + NADPH => NADP+ + 2,3,4,5-Tetrahydrodipicolinate  (cytosol)
   Genes: WP_092780030.1

7. Tetrahydrodipicolinate succinylase (THDPS), EC 2.3.1.117
   H2O + Succinyl-CoA + 2,3,4,5-Tetrahydrodipicolinate => CoA + N-Succinyl-2-L-amino-6-oxoheptanedioate  (cytosol)
   Genes: WP_092784066.1 or WP_092784127.1

8. Succinyldiaminopimelate transaminase (SDPTA), EC 2.6.1.17
   2-Oxoglutarate + N-Succinyl-LL-2,6-diaminoheptanedioate <=> L-Glutamate + N-Succinyl-2-L-amino-6-oxoheptanedioate  (cytosol)
   Genes: WP_092779248.1 or WP_092783369.1

9. Succinyl-diaminopimelate desuccinylase (SDPDS), EC 3.5.1.18
   H2O + N-Succinyl-LL-2,6-diaminoheptanedioate => LL-2,6-Diaminoheptanedioate + Succinate  (cytosol)
   Genes: WP_092779590.1 or WP_092784325.1

10. Diaminopimelate epimerase (DAPE), EC 5.1.1.7
   LL-2,6-Diaminoheptanedioate <=> Meso-2,6-Diaminoheptanedioate  (cytosol)
   Genes: WP_092783937.1

11. Diaminopimelate decarboxylase (DAPDC), EC 4.1.1.20
   Meso-2,6-Diaminoheptanedioate + H+ => CO2 + L-Lysine  (cytosol)
   Genes: WP_092779692.1

12. Lysine decarboxylase (LYSDC), EC 4.1.1.18
   H+ + L-Lysine => 1,5-Diaminopentane + CO2  (cytosol)
   Genes: WP_092777871.1

13. Threonine synthase (THRS), EC 4.2.3.1
   H2O + O-Phospho-L-homoserine => Phosphate + L-Threonine  (cytosol)
   Genes: WP_092781130.1

Genes: WP_092784436.1, WP_092780074.1, WP_092779507.1, WP_092781097.1, WP_092779692.1, WP_092783937.1, WP_092780030.1, WP_092779357.1, WP_092782903.1, WP_092777871.1, WP_092779590.1, WP_092784325.1, WP_092779248.1, WP_092783369.1, WP_092784066.1, WP_092784127.1, WP_092781130.1